One subsystem of EMBL GEMs Rhodococcus fascians A44A A44a, a genome-scale metabolic model of Rhodococcus fascians A44A A44a: 20 reactions and 28 genes.
The model file names no subsystems; reactions are grouped by the subsystem or pathway that their identifiers have in BiGG, VMH, KEGG or MetaCyc, so a group may be only a fragment of its pathway.

1. 3-deoxy-D-arabino-heptulosonate 7-phosphate synthetase, EC 2.5.1.54
   D-Erythrose 4-phosphate + H2O + Phosphoenolpyruvate -> 2-Dehydro-3-deoxy-D-arabino-heptonate 7-phosphate + Phosphate  (cytosol)
   Genes: WP_019665948.1 or WP_033190686.1

2. 3-dehydroquinate synthase, EC 4.2.3.4
   2-Dehydro-3-deoxy-D-arabino-heptonate 7-phosphate -> 3-Dehydroquinate + Phosphate  (cytosol)
   Genes: WP_019667777.1 or WP_026348017.1

3. 3-dehydroquinate dehydratase, irreversible, EC 4.2.1.10
   3-Dehydroquinate -> 3-Dehydroshikimate + H2O  (cytosol)
   Genes: WP_037182712.1

4. Shikimate dehydrogenase, EC 1.1.1.282
   3-Dehydroshikimate + H+ + NADPH <-> NADP+ + Shikimate  (cytosol)
   Genes: WP_020110132.1 or WP_037180644.1 or WP_037180916.1

5. Shikimate kinase, EC 2.7.1.71
   ATP + Shikimate -> ADP + H+ + Shikimate 5-phosphate  (cytosol)
   Genes: WP_019666396.1

6. 3-phosphoshikimate 1-carboxyvinyltransferase, EC 2.5.1.19
   Phosphoenolpyruvate + Shikimate 5-phosphate <-> 5-O-(1-Carboxyvinyl)-3-phosphoshikimate + Phosphate  (cytosol)
   Genes: WP_019666105.1

7. Chorismate synthase, EC 4.2.3.5
   5-O-(1-Carboxyvinyl)-3-phosphoshikimate -> Chorismate + Phosphate  (cytosol)
   Genes: WP_026348018.1

8. Anthranilate synthase, EC 4.1.3.27
   Chorismate + L-Glutamine -> Anthranilate + L-Glutamate + H+ + Pyruvate  (cytosol)
   Genes: WP_019665859.1

9. Anthranilate phosphoribosyltransferase, EC 2.4.2.18
   Anthranilate + 5-Phospho-alpha-D-ribose 1-diphosphate -> Diphosphate + N-(5-Phospho-D-ribosyl)anthranilate  (cytosol)
   Genes: WP_019665965.1

10. Phosphoribosylanthranilate isomerase (irreversible), EC 5.3.1.24
   N-(5-Phospho-D-ribosyl)anthranilate -> 1-(2-Carboxyphenylamino)-1-deoxy-D-ribulose 5-phosphate  (cytosol)
   Genes: WP_026347902.1

11. Indole-3-glycerol-phosphate synthase, EC 4.1.1.48
   1-(2-Carboxyphenylamino)-1-deoxy-D-ribulose 5-phosphate + H+ -> C'-(3-Indolyl)-glycerol 3-phosphate + CO2 + H2O  (cytosol)
   Genes: WP_019665857.1

12. Tryptophan synthase (indoleglycerol phosphate), EC 4.2.1.20
   C'-(3-Indolyl)-glycerol 3-phosphate + L-Serine -> Glyceraldehyde 3-phosphate + H2O + L-Tryptophan  (cytosol)
   Genes: WP_019665856.1 and WP_020112017.1

13. Tryptophan synthase (indoleglycerol phosphate), EC 4.2.1.20
   C'-(3-Indolyl)-glycerol 3-phosphate -> Glyceraldehyde 3-phosphate + Indole  (cytosol)
   Genes: WP_019665856.1 and WP_020112017.1

14. Tryptophan synthase (indole), EC 4.2.1.20
   Indole + L-Serine -> H2O + L-Tryptophan  (cytosol)
   Genes: WP_019665856.1 and WP_020112017.1

15. Phenylalanine transaminase, EC 2.6.1.9
   2-Oxoglutarate + L-Phenylalanine <-> L-Glutamate + Phenylpyruvate  (cytosol)
   Genes: WP_037143478.1 or WP_037180615.1 or WP_037182653.1 or WP_037183202.1 or WP_037183433.1 or WP_051127757.1

16. Tyrosine transaminase, EC 2.6.1.1, 2.6.1.5, 2.6.1.57
   2-Oxoglutarate + L-Tyrosine <-> 3-(4-Hydroxyphenyl)pyruvate + L-Glutamate  (cytosol)
   Genes: WP_037143478.1 or WP_037180615.1 or WP_037182653.1 or WP_037183202.1

17. Chorismate mutase, EC 5.4.99.5
   Chorismate -> Prephenate  (cytosol)
   Genes: WP_020111162.1 or WP_020113226.1

18. Prephenate dehydrogenase, EC 1.3.1.12
   NAD+ + Prephenate -> 3-(4-Hydroxyphenyl)pyruvate + CO2 + NADH  (cytosol)
   Genes: WP_019662839.1 or WP_020111162.1

19. Prephenate dehydratase, EC 4.2.1.91
   H+ + Prephenate -> CO2 + H2O + Phenylpyruvate  (cytosol)
   Genes: WP_019667086.1 or WP_020113226.1

20. Indole 3 pyruvate decarboxylase, EC 4.1.1.74
   H+ + Indolepyruvate <-> CO2 + Indole 3 acetaldehyde  (cytosol)
   Genes: WP_019666666.1

Subsystem: Tyrosine, Tryptophan, and Phenylalanine Metabolism